FAD biosynthesis in Phocaeicola plebeius

Class: Cofactor biosynthesis. Proteins placed by automatic annotation (unreviewed entries).

Sub-pathway: FAD from FMN
Step 1 of 1: FAD synthase (EC 2.7.7.2); riboflavin kinase (EC 2.7.1.26). Genes: ribF (DXD04_00970, A0A3E4WLP5)
  FMN + ATP + H(+) = FAD + diphosphate [RHEA:17237]
  riboflavin + ATP = FMN + ADP + H(+) [RHEA:14357]
